Tetrahydrofolate biosynthesis in Alligator mississippiensis

Class: Cofactor biosynthesis. Proteins placed by automatic annotation (unreviewed entries).

Sub-pathway: 5,6,7,8-tetrahydrofolate from 7,8-dihydrofolate
Step 1 of 1: dihydrofolate reductase (EC 1.5.1.3). Genes: DHFR (Y1Q_0004042, A0A151PHR9)
  (6S)-5,6,7,8-tetrahydrofolate + NADP(+) = 7,8-dihydrofolate + NADPH + H(+) [RHEA:15009]
